KBase model GCF_001021975.1, a genome-scale metabolic model of Chryseobacterium gallinarum: subsystems with one or two reactions
The model file names no subsystems; reactions are grouped by the subsystem or pathway that their identifiers have in BiGG, VMH, KEGG or MetaCyc, so a group may be only a fragment of its pathway.

Biosynthesis of siderophore group nonribosomal peptides
- H2O + Isochorismate => Pyruvate + 2,3-Dihydroxy-2,3-dihydrobenzoate in the cytosol. Isochorismate pyruvate-hydrolase (EC 3.3.2.1), encoded by OK18_RS17950.

Benzoate degradation
- NADP + (S)-3-Hydroxybutyryl-CoA <=> NADPH + H+ + Acetoacetyl-CoA in the cytosol. (S)-3-Hydroxybutanoyl-CoA:NADP+ oxidoreductase (EC 1.1.1.157), encoded by OK18_RS10900 and OK18_RS20150 and OK18_RS20155.
- H+ + 4-Carboxymuconolactone => CO2 + 3-oxoadipate-enol-lactone in the cytosol. 4-Carboxymuconolactone carboxy-lyase (EC 4.1.1.44), encoded by OK18_RS04820.

Cysteine Metabolism
- H2O + ATP + GTP + Sulfate <=> Phosphate + PPi + GDP + H+ + APS in the cytosol. Sulfate adenyltransferase, encoded by OK18_RS08140 and OK18_RS08135.
- H2S2O3 + O-Acetyl-L-serine + trdrd => Acetate + H+ + Sulfite + L-Cysteine + trdox in the cytosol. O3-acetyl-L-serine:thiosulfate 2-amino-2-carboxyethyltransferase (reducing, L-cysteine-forming) (EC 2.5.1.47, 2.5.1.49), encoded by OK18_RS08150.

superpathway of (Kdo)2-lipid A biosynthesis
- D-Arabinose5-phosphate <=> D-Ribulose5-phosphate in the cytosol. D-arabinose-5-phosphate aldose-ketose-isomerase (EC 5.3.1.13), encoded by OK18_RS19285.

(aminomethyl)phosphonate degradation
- H2O + PPi => 2 Phosphate + H+ in the cytosol. diphosphate phosphohydrolase (EC 3.6.1.1), encoded by OK18_RS16960.

Methionine Metabolism
- L-Serine + Homocysteine <=> H2O + Cystathionine in the cytosol. L-Serine hydro-lyase (adding homocysteine) (EC 4.2.1.22), encoded by OK18_RS18225 and OK18_RS01655.

Transport, extracellular
- L-Proline [extracellular space] + Na+ [extracellular space] <=> L-Proline [cytosol] + Na+ [cytosol]. Na+/Proline-L symporter, encoded by OK18_RS16235.
- Ca2+ [cytosol] + H+ [extracellular space] <=> Ca2+ [extracellular space] + H+ [cytosol]. calcium transport in/out via proton antiporter (EC 2.A.19.-.-), encoded by OK18_RS08420.

Transport, Vacuolar
- H2O [cytosol] => H2O [extracellular space]. H2Ot5, no gene assigned.
- L-Glutamate [extracellular space] + H+ [extracellular space] <=> L-Glutamate [cytosol] + H+ [cytosol]. GLUt2, encoded by OK18_RS02355.

Purine and Pyrimidine Biosynthesis
- S-Dihydroorotate + Menaquinone 8 => Orotate + Menaquinol 8 in the cytosol. dihydroorotic acid (menaquinone-8) (EC 1.3.3.1), encoded by OK18_RS08935.

Cyanoamino acid metabolism
- L-Glutamate + L-3-Cyanoalanine <=> H2O + gamma-Glutamyl-beta-cyanoalanine in the cytosol. (5-Glutamyl)-peptide:amino-acid 5-glutamyltransferase (EC 2.3.2.2), encoded by OK18_RS14840.

Transport, Outer Membrane Porin
- Nicotinamide ribonucleotide [extracellular space] <=> Nicotinamide ribonucleotide [cytosol]. NMN permease, encoded by OK18_RS15515.

glycerol degradation I
- Glycerol [cytosol] <=> Glycerol [extracellular space]. glycerol transport in/out via diffusion reversible, encoded by OK18_RS10040.

Carbon fixation in photosynthetic organisms
- Sedoheptulose 1,7-bisphosphate <=> Glycerone-phosphate + D-Erythrose4-phosphate in the cytosol. Sedoheptulose 1,7-bisphosphate D-glyceraldehyde-3-phosphate-lyase (EC 4.1.2.-, 4.1.2.13), encoded by OK18_RS08005.
- D-fructose-6-phosphate + Glyceraldehyde3-phosphate <=> D-Xylulose5-phosphate + D-Erythrose4-phosphate in the cytosol. D-Fructose 6-phosphate:D-glyceraldehyde-3-phosphate glycolaldehyde transferase (EC 2.2.1.1), encoded by OK18_RS12285 or OK18_RS12295.

Transport, periplasmatic
- H+ [extracellular space] + Uridine [extracellular space] <=> H+ [cytosol] + Uridine [cytosol]. Uridine permease, encoded by OK18_RS18520.

superoxide radicals degradation
- 2 H+ + 2 O2- => O2 + H2O2 in the cytosol. Superoxide:superoxide oxidoreductase (EC 1.15.1.1), encoded by (OK18_RS16065 and OK18_RS09205 and OK18_RS09790) or OK18_RS07725.

superpathway of chorismate metabolism
- H2O + GTP => Formate + H+ + 7,8-Dihydroneopterin 3'-triphosphate in the cytosol. GTP 7,8-8,9-dihydrolase (EC 3.5.4.16), encoded by OK18_RS10430.
- 1-4-Dihydroxy-2-naphthoate + Farnesylfarnesylgeraniol => CO2 + PPi + 2-Demethylmenaquinol 8 in the cytosol. 1,4-dihydroxy-2-naphthoate octaprenyltransferase (EC 2.5.1.74), no gene assigned.

TCA cycle VII (acetate-producers)
- L-Malate + Ubiquinone-8 => Oxaloacetate + Ubiquinol-8 in the cytosol. FAD-dependent malate dehydrogenase (EC 1.1.5.4, 1.1.99.16), encoded by OK18_RS11940.

Lysine degradation
- 2-Oxo-6-aminocaproate => H2O + H+ + delta1-Piperideine-2-carboxylate in the cytosol. 6-Amino-2-oxohexanoate cyclation, no gene assigned.
- NADH + H+ + Crotonyl-CoA => NAD + Butyryl-CoA in the cytosol. Butanoyl-CoA:(acceptor) 2,3-oxidoreductase (EC 1.3.1.44, 1.3.8.1), encoded by OK18_RS17600 or (OK18_RS18070 and OK18_RS14155).

Nitrogen metabolism
- H+ + H2CO3 <=> H2O + CO2 in the cytosol. carbonate hydro-lyase (carbon-dioxide-forming) (EC 4.2.1.1), encoded by OK18_RS09405 and OK18_RS09390 and OK18_RS09395.

Oxidoreduction of electron transfer metabolites
- NADH [cytosol] + 4.5 H+ [cytosol] + Ubiquinone-8 [cytosol] <=> NAD [cytosol] + 3.5 H+ [extracellular space] + Ubiquinol-8 [cytosol]. NADH dehydrogenase (ubiquinone-8 & 3.5 protons) (EC 1.6.5.3), encoded by OK18_RS11455 and OK18_RS11460 and OK18_RS11490 and OK18_RS11430 and OK18_RS11470 and OK18_RS11485 and OK18_RS11445 and OK18_RS11495 and OK18_RS11435 and OK18_RS11450 and OK18_RS11425 and OK18_RS11475 and OK18_RS11480 and OK18_RS11440.

rubber biosynthesis
- Isopentenyldiphosphate + Farnesyldiphosphate => PPi + H+ + trans,trans,cis-Geranylgeranyl diphosphate in the cytosol. Farnesyl diphosphate:Isopentenyl diphosphate farnesyl cistransferase (EC 2.5.1.-), encoded by OK18_RS06065.

Tryptophan metabolism
- H2O + L-Tryptophan => NH3 + Pyruvate + indol in the cytosol. L-tryptophan indole-lyase (deaminating; pyruvate-forming) (EC 4.1.99.1), encoded by OK18_RS07015.

Lipids
- NADH + H+ + (2E)-Hexadecenoyl-CoA => NAD + Palmitoyl-CoA in the cytosol. acyl-CoA dehydrogenase (hexadecanoyl-CoA), encoded by OK18_RS17600.

Butanoate metabolism
- NADH + H+ + Butanal <=> NAD + n-Butanol in the cytosol. rxn02527 (EC 1.1.1.-), encoded by OK18_RS15435.
- ATP + CoA + Acetoacetate => PPi + AMP + H+ + Acetoacetyl-CoA in the cytosol. Acetoacetate:CoA ligase (AMP-forming) (EC 6.2.1.16), encoded by OK18_RS02810 or (OK18_RS01315 and OK18_RS15970 and OK18_RS14150 and OK18_RS02810).

heterolactic fermentation
- NAD + 6-Phospho-D-gluconate <=> NADH + CO2 + D-Ribulose5-phosphate in the cytosol. rxn11040 (EC 1.1.1.343, 1.1.1.44), encoded by OK18_RS19655.

ATP biosynthesis
- ADP [cytosol] + Phosphate [cytosol] + 4 H+ [extracellular space] <=> H2O [cytosol] + ATP [cytosol] + 3 H+ [cytosol]. F(1)-ATPase (EC 3.6.3.14, 7.1.2.2), encoded by OK18_RS18620 and OK18_RS18625 and OK18_RS18615 and OK18_RS18250 and OK18_RS18255.

adenosylcobalamin biosynthesis II (aerobic)
- S-Adenosyl-L-methionine + UroporphyrinogenIII <=> S-Adenosyl-homocysteine + H+ + Precorrin 1 in the cytosol. S-adenosyl-L-methionine:uroporphyrinogen-III C-methyltransferase (EC 2.1.1.107), encoded by OK18_RS08155.
- S-Adenosyl-L-methionine + Precorrin 1 <=> S-Adenosyl-homocysteine + Precorrin 2 in the cytosol. S-adenosyl-L-methionine:precorrin-1 C-methyltransferase (EC 2.1.1.107), encoded by OK18_RS08155.

D-Alanine metabolism
- L-Alanine <=> D-Alanine in the cytosol. alanine racemase (EC 5.1.1.1), encoded by OK18_RS07660.
- ATP + 2 D-Alanine => ADP + Phosphate + H+ + Ala-Ala in the cytosol. D-AlanineD-Alanine ligase (ADP-forming) (EC 6.3.2.4), no gene assigned.

aerobic respiration I (cytochrome c)
- NADH + H+ + Ubiquinone-8 => NAD + Ubiquinol-8 in the cytosol. dihydronicotinamide adenine dinucleotide-coenzyme Q reductase (EC 1.6.5.2, 1.6.5.3, 1.6.5.9), encoded by OK18_RS03730 and OK18_RS17340.
- Succinate + Ubiquinone-8 <=> Fumarate + Ubiquinol-8 in the cytosol. fumarate reductase complex (i.e. FRD, involved in anaerobic respiration, repressed in aerobic respiration) (EC 1.3.5.1, 1.3.99.1), encoded by (OK18_RS05260 and OK18_RS02220) or (OK18_RS05260 and OK18_RS02225 and OK18_RS02220 and OK18_RS19750 and OK18_RS05255).

enterobacterial common antigen biosynthesis
- UDP-N-acetylglucosamine + Undecaprenylphosphate <=> UMP + Undecaprenyl diphospho N-acetyl-glucosamine in the cytosol. UDP-N-acetyl-D-glucosamine:undecaprenyl-phosphate N-acetyl-D-glucosamine phosphotransferase (EC 2.7.8.33), encoded by OK18_RS02565 and OK18_RS06085.

pyruvate fermentation to hexanol (engineered)
- NADH + H+ + (2E)-Hexenoyl-CoA => NAD + Hexanoyl-CoA in the cytosol. trans-2-hexenoyl-CoA  reductase (NAD+) (EC 1.3.1.44), encoded by OK18_RS17600.

pyruvate to cytochrome bo oxidase electron transfer
- H2O + Pyruvate + Ubiquinone-8 => CO2 + Acetate + Ubiquinol-8 in the cytosol. pyruvic (cytochrome b1) dehydrogenase (EC 1.2.2.2, 1.2.5.1), encoded by OK18_RS06915.

long-chain fatty acid activation
- ATP + CoA + ocdca => PPi + AMP + H+ + strcoa in the cytosol. acyl-coenzyme A ligase (EC 6.2.1.3), encoded by OK18_RS01315 and OK18_RS15970 and OK18_RS14150 and OK18_RS02810.
- ATP + CoA + Myristic acid => PPi + AMP + H+ + Myristoyl-CoA in the cytosol. acyl-coenzyme A ligase (EC 6.2.1.3), encoded by OK18_RS01315 and OK18_RS15970 and OK18_RS14150 and OK18_RS02810.

Valine, leucine, and isoleucine metabolism
- NAD + 3-Hydroxyisobutyrate <=> NADH + H+ + 3-Oxo-2-methylpropanoate in the cytosol. 3-Hydroxy-2-methylpropanoate:NAD+ oxidoreductase (EC 1.1.1.31), encoded by OK18_RS18055 and OK18_RS10900.
- NAD + 2-Isopropylmalate => NADH + CO2 + 4MOP in the cytosol. 3-isopropylmalate dehydrogenase, no gene assigned.

Carbon fixation pathways in prokaryotes
- Fumarate + FADH2 => FAD + Succinate + H+ in the cytosol. Succinate:(acceptor) oxidoreductase (EC 1.3.99.1), encoded by OK18_RS05260 and OK18_RS02225 and OK18_RS02220 and OK18_RS19750 and OK18_RS05255.

Pentose and glucuronate interconversions
- NADP + L-Lyxitol <=> NADPH + H+ + L-Arabinose in the cytosol. L-Arabitol:NADP+ 1-oxidoreductase (EC 1.1.1.21), encoded by OK18_RS12645.

superpathway of cytosolic glycolysis (plants), pyruvate dehydrogenase and TCA cycle
- NAD + CoA + 2-Oxoglutarate <=> NADH + CO2 + Succinyl-CoA in the cytosol. 2-Oxoglutarate dehydrogenase complex (EC 1.2.1.M9, 1.2.4.2, 1.8.1.4), encoded by OK18_RS18770 or OK18_RS19250 or OK18_RS18765.

Nucleotide Metabolism
- AMP + Triphosphate <=> ADP + PPi in the cytosol. adenylate kinase (Inorganic triphosphate), encoded by OK18_RS13160.

Aminobenzoate degradation
- H2O + 4-Nitrophenyl phosphate => Phosphate + PNP in the cytosol. 4-Nitrophenyl phosphate phosphohydrolase (EC 3.1.3.1, 3.1.3.2, 3.1.3.41), encoded by OK18_RS01925 and OK18_RS05905 and OK18_RS17440.

superpathway of histidine, purine, and pyrimidine biosynthesis
- S-Dihydroorotate + Ubiquinone-8 => Orotate + Ubiquinol-8 in the cytosol. (S)-dihydroorotate:quinone oxidoreductase (EC 1.3.3.1, 1.3.5.2), encoded by OK18_RS08935.

sedoheptulose bisphosphate bypass
- ATP + Sedoheptulose7-phosphate <=> ADP + H+ + Sedoheptulose 1,7-bisphosphate in the cytosol. ATP:Sedoheptulose 7-phosphate 1-phosphotransferase (EC 2.7.1.11), encoded by OK18_RS03820.

pentose phosphate pathway (oxidative branch) I
- NADP + D-glucose-6-phosphate <=> NADPH + H+ + 6-phospho-D-glucono-1-5-lactone in the cytosol. D-glucose-6-phosphate:NADP+ 1-oxidoreductase (EC 1.1.1.363, 1.1.1.49), encoded by OK18_RS19650.

Fatty acid activation
- ATP + CoA + octadecenoate => PPi + AMP + Octadecenoyl-CoA in the cytosol. fatty-acid--CoA ligase (octadecenoate), encoded by OK18_RS01315 and OK18_RS15970 and OK18_RS14150 and OK18_RS02810.

Lipid A-core biosynthesis (E. coli K-12)
- 3 H+ + kdo2-lipid a + ADP-L-glycero-D-manno-heptose => ADP + heptosyl-kdo2-lipidA in the cytosol. heptosyltransferase I (LPS core synthesis) (EC 2.4.-.-), no gene assigned.
- ADP-L-glycero-D-manno-heptose + heptosyl-kdo2-lipidA => ADP + heptosyl-heptosyl-kdo2-lipidA in the cytosol. heptosyltransferase II (LPS core synthesis) (EC 2.-.-.-), no gene assigned.

Fatty acid synthesis
- 15 NADPH + Acetyl-CoA + 22 H+ + 8 Malonyl-CoA => 7 H2O + 15 NADP + 9 CoA + 8 CO2 + octadecenoate in the cytosol. b-ketoacyl synthetase (n-C18:1), no gene assigned.

L-lysine biosynthesis I
- Pyruvate + L-Aspartate4-semialdehyde => 2 H2O + H+ + Dihydrodipicolinate in the cytosol. L-Aspartate-4-semialdehyde hydro-lyase (adding pyruvate and cyclizing) (EC 4.2.1.52), no gene assigned.

Toluene degradation
- H2O + NADP + p-Hydroxybenzaldehyde => NADPH + 2 H+ + 4-Hydroxybenzoate in the cytosol. 4-Hydroxybenzaldehyde:NADP+ oxidoreductase (EC 1.2.1.7), no gene assigned.

Teichoic acid biosynthesis
- Isopentenyldiphosphate + all-trans-Hexaprenyl diphosphate => PPi + H+ + all-trans-Heptaprenyl diphosphate in the cytosol. trans-hexaprenyltranstransferase (EC 2.5.1.-, 2.5.1.30), no gene assigned.

Threonine and Lysine Metabolism
- NADPH + NH3 + 2 H+ + tetrahydrodipicolinate => NADP + meso-2,6-Diaminopimelate in the cytosol. diaminopimelate dehydrogenase, no gene assigned.